# Galactose metabolism - Thiohalobacter sp. COW1
KEGG pathway thic00052
Organism: Thiohalobacter sp. COW1 (Prokaryotes > Bacteria > other Gammaproteobacteria > Thiohalobacter)
Derived from the reference map by orthology, which does not show that the pathway is active here.
Only part of this genome's gene assignments is listed here.
Class: Metabolism > Carbohydrate metabolism

Galactose degradation, Leloir pathway, galactose => alpha-D-glucose-1P (module M00632, partly present)
(1) D-Galactose => alpha-D-Galactose. Reaction R10619.
(2) alpha-D-Galactose => alpha-D-Galactose 1-phosphate. Reaction R01092.
(3) alpha-D-Galactose 1-phosphate + UDP-glucose <=> UDP-alpha-D-galactose + D-Glucose 1-phosphate. UDP-glucose + alpha-D-Galactose 1-phosphate <=> D-Glucose 1-phosphate + UDP-alpha-D-galactose (R00955, EC 2.7.7.12). Catalysed by UDPglucose--hexose-1-phosphate uridylyltransferase: TspCOW1_14930.
(4) UDP-alpha-D-galactose <=> UDP-glucose. UDP-glucose <=> UDP-alpha-D-galactose (R00291, EC 5.1.3.2). Catalysed by UDP-glucose 4-epimerase: galE (TspCOW1_03660).

Further reactions
D-Tagatose 6-phosphate <=> D-Tagatose 1,6-bisphosphate. D-Tagatose 6-phosphate + ATP <=> D-Tagatose 1,6-bisphosphate + ADP (R03236, EC 2.7.1.11). Catalysed by ATP-dependent phosphofructokinase / diphosphate-dependent phosphofructokinase: pfp (TspCOW1_19310).
alpha-D-Glucose <=> alpha-D-Glucose 6-phosphate. ATP + alpha-D-Glucose <=> ADP + alpha-D-Glucose 6-phosphate (R01786, EC 2.7.1.2). Catalysed by glucokinase: glk (TspCOW1_29070).
D-Glucose 1-phosphate <=> UDP-glucose. UTP + D-Glucose 1-phosphate <=> Diphosphate + UDP-glucose (R00289, EC 2.7.7.9). Catalysed by UTP--glucose-1-phosphate uridylyltransferase: TspCOW1_04870.
D-Glucose 1-phosphate <=> alpha-D-Glucose 6-phosphate (R00959, EC 5.4.2.2). Catalysed by phosphoglucomutase: TspCOW1_02820; phosphomannomutase / phosphoglucomutase: TspCOW1_27640.
